MapMan bin: Vesicle trafficking > endocytic trafficking > ESCRT-mediated sorting > ESCRT-III complex > associated component FREE1
Species: Musa acuminata
Database: MapMan bin assignment (PLAZA 5.0)
Identifier: 22.4.1.3.7
Parent bin: Vesicle trafficking > endocytic trafficking > ESCRT-mediated sorting > ESCRT-III complex

Genes assigned to this bin (6):
Ma08_g34270, Ma00_g03990, Ma01_g19700, Ma00_g02110, Ma01_g22060, Ma00_g04740
